# glysoja_010662 targets (part 2 of 2)

Organism: Glycine soja
Source: PlantRegMap
Method: promoter motif matches that lie in conserved elements or pass the FunTFBS conservation filter

Targets with a motif in a conserved element, continued:
glysoja_018019, glysoja_018020, glysoja_018046, glysoja_018047, glysoja_018056, glysoja_018065, glysoja_018070, glysoja_018077, glysoja_018081, glysoja_018082, glysoja_018083, glysoja_018098, glysoja_018119, glysoja_018121, glysoja_018132, glysoja_018156, glysoja_018175, glysoja_018176, glysoja_018209, glysoja_018242, glysoja_018250, glysoja_018283, glysoja_018290, glysoja_018294, glysoja_018298,
glysoja_018347, glysoja_018387, glysoja_018397, glysoja_018410, glysoja_018422, glysoja_018456, glysoja_018506, glysoja_018507, glysoja_018530, glysoja_018536, glysoja_018541, glysoja_018548, glysoja_018572, glysoja_018583, glysoja_018598, glysoja_018599, glysoja_018604, glysoja_018635, glysoja_018694, glysoja_018710, glysoja_018733, glysoja_018759, glysoja_018861, glysoja_018887, glysoja_018925,
glysoja_018943, glysoja_019048, glysoja_019051, glysoja_019100, glysoja_019119, glysoja_019132, glysoja_019186, glysoja_019189, glysoja_019192, glysoja_019198, glysoja_019203, glysoja_019214, glysoja_019226, glysoja_019246, glysoja_019262, glysoja_019296, glysoja_019305, glysoja_019342, glysoja_019348, glysoja_019356, glysoja_019369, glysoja_019390, glysoja_019391, glysoja_019392, glysoja_019396,
glysoja_019407, glysoja_019424, glysoja_019447, glysoja_019448, glysoja_019455, glysoja_019458, glysoja_019467, glysoja_019469, glysoja_019510, glysoja_019514, glysoja_019518, glysoja_019570, glysoja_019582, glysoja_019604, glysoja_019605, glysoja_019616, glysoja_019630, glysoja_019633, glysoja_019654, glysoja_019675, glysoja_019678, glysoja_019681, glysoja_019685, glysoja_019730, glysoja_019790,
glysoja_019791, glysoja_019795, glysoja_019826, glysoja_019860, glysoja_019908, glysoja_019935, glysoja_019946, glysoja_019953, glysoja_019985, glysoja_019994, glysoja_020013, glysoja_020016, glysoja_020035, glysoja_020048, glysoja_020054, glysoja_020071, glysoja_020083, glysoja_020098, glysoja_020103, glysoja_020114, glysoja_020115, glysoja_020116, glysoja_020119, glysoja_020124, glysoja_020135,
glysoja_020152, glysoja_020164, glysoja_020195, glysoja_020196, glysoja_020208, glysoja_020221, glysoja_020238, glysoja_020260, glysoja_020280, glysoja_020361, glysoja_020369, glysoja_020370, glysoja_020382, glysoja_020383, glysoja_020399, glysoja_020402, glysoja_020417, glysoja_020425, glysoja_020427, glysoja_020428, glysoja_020475, glysoja_020479, glysoja_020491, glysoja_020515, glysoja_020520,
glysoja_020521, glysoja_020530, glysoja_020538, glysoja_020551, glysoja_020552, glysoja_020563, glysoja_020569, glysoja_020599, glysoja_020604, glysoja_020619, glysoja_020647, glysoja_020650, glysoja_020656, glysoja_020671, glysoja_020698, glysoja_020703, glysoja_020712, glysoja_020719, glysoja_020737, glysoja_020748, glysoja_020789, glysoja_020803, glysoja_020808, glysoja_020837, glysoja_020851,
glysoja_020861, glysoja_020866, glysoja_020872, glysoja_020873, glysoja_020921, glysoja_020924, glysoja_020934, glysoja_020964, glysoja_020967, glysoja_020982, glysoja_020989, glysoja_021019, glysoja_021037, glysoja_021045, glysoja_021051, glysoja_021074, glysoja_021075, glysoja_021076, glysoja_021080, glysoja_021093, glysoja_021114, glysoja_021133, glysoja_021177, glysoja_021185, glysoja_021194,
glysoja_021196, glysoja_021204, glysoja_021220, glysoja_021246, glysoja_021274, glysoja_021285, glysoja_021287, glysoja_021292, glysoja_021297, glysoja_021308, glysoja_021312, glysoja_021315, glysoja_021333, glysoja_021343, glysoja_021347, glysoja_021371, glysoja_021400, glysoja_021434, glysoja_021460, glysoja_021470, glysoja_021473, glysoja_021487, glysoja_021522, glysoja_021525, glysoja_021534,
glysoja_021564, glysoja_021567, glysoja_021618, glysoja_021637, glysoja_021660, glysoja_021673, glysoja_021674, glysoja_021675, glysoja_021680, glysoja_021681, glysoja_021706, glysoja_021707, glysoja_021725, glysoja_021756, glysoja_021763, glysoja_021766, glysoja_021773, glysoja_021789, glysoja_021791, glysoja_021808, glysoja_021810, glysoja_021827, glysoja_021840, glysoja_021861, glysoja_021862,
glysoja_021864, glysoja_021865, glysoja_021880, glysoja_021883, glysoja_021887, glysoja_021895, glysoja_021924, glysoja_021925, glysoja_021992, glysoja_021997, glysoja_022016, glysoja_022029, glysoja_022030, glysoja_022046, glysoja_022060, glysoja_022094, glysoja_022100, glysoja_022102, glysoja_022113, glysoja_022206, glysoja_022216, glysoja_022232, glysoja_022236, glysoja_022248, glysoja_022283,
glysoja_022291, glysoja_022296, glysoja_022310, glysoja_022321, glysoja_022326, glysoja_022337, glysoja_022342, glysoja_022364, glysoja_022370, glysoja_022374, glysoja_022397, glysoja_022399, glysoja_022430, glysoja_022457, glysoja_022478, glysoja_022493, glysoja_022528, glysoja_022548, glysoja_022552, glysoja_022555, glysoja_022575, glysoja_022580, glysoja_022584, glysoja_022585, glysoja_022588,
glysoja_022637, glysoja_022645, glysoja_022659, glysoja_022665, glysoja_022676, glysoja_022677, glysoja_022763, glysoja_022771, glysoja_022809, glysoja_022810, glysoja_022815, glysoja_022817, glysoja_022845, glysoja_022849, glysoja_022948, glysoja_022969, glysoja_022991, glysoja_023004, glysoja_023013, glysoja_023017, glysoja_023019, glysoja_023039, glysoja_023064, glysoja_023093, glysoja_023095,
glysoja_023104, glysoja_023122, glysoja_023124, glysoja_023125, glysoja_023158, glysoja_023179, glysoja_023228, glysoja_023246, glysoja_023251, glysoja_023253, glysoja_023271, glysoja_023274, glysoja_023288, glysoja_023304, glysoja_023342, glysoja_023345, glysoja_023361, glysoja_023375, glysoja_023378, glysoja_023410, glysoja_023413, glysoja_023417, glysoja_023426, glysoja_023461, glysoja_023462,
glysoja_023476, glysoja_023479, glysoja_023526, glysoja_023531, glysoja_023546, glysoja_023569, glysoja_023576, glysoja_023611, glysoja_023629, glysoja_023656, glysoja_023660, glysoja_023682, glysoja_023691, glysoja_023714, glysoja_023718, glysoja_023722, glysoja_023766, glysoja_023768, glysoja_023796, glysoja_023797, glysoja_023801, glysoja_023813, glysoja_023814, glysoja_023822, glysoja_023830,
glysoja_023840, glysoja_023854, glysoja_023870, glysoja_023896, glysoja_023933, glysoja_023945, glysoja_023960, glysoja_023965, glysoja_023971, glysoja_024035, glysoja_024062, glysoja_024089, glysoja_024125, glysoja_024181, glysoja_024196, glysoja_024202, glysoja_024205, glysoja_024209, glysoja_024213, glysoja_024215, glysoja_024217, glysoja_024226, glysoja_024241, glysoja_024266, glysoja_024282,
glysoja_024294, glysoja_024318, glysoja_024336, glysoja_024382, glysoja_024420, glysoja_024421, glysoja_024440, glysoja_024443, glysoja_024448, glysoja_024463, glysoja_024484, glysoja_024494, glysoja_024504, glysoja_024521, glysoja_024543, glysoja_024556, glysoja_024570, glysoja_024576, glysoja_024579, glysoja_024590, glysoja_024601, glysoja_024665, glysoja_024674, glysoja_024679, glysoja_024691,
glysoja_024692, glysoja_024703, glysoja_024710, glysoja_024767, glysoja_024829, glysoja_024848, glysoja_024849, glysoja_024866, glysoja_024872, glysoja_024887, glysoja_024901, glysoja_024907, glysoja_024910, glysoja_024921, glysoja_024932, glysoja_024934, glysoja_024943, glysoja_024945, glysoja_024984, glysoja_024992, glysoja_025000, glysoja_025001, glysoja_025011, glysoja_025014, glysoja_025015,
glysoja_025016, glysoja_025018, glysoja_025039, glysoja_025053, glysoja_025056, glysoja_025134, glysoja_025137, glysoja_025151, glysoja_025168, glysoja_025182, glysoja_025193, glysoja_025197, glysoja_025212, glysoja_025242, glysoja_025243, glysoja_025249, glysoja_025253, glysoja_025263, glysoja_025271, glysoja_025277, glysoja_025291, glysoja_025293, glysoja_025299, glysoja_025300, glysoja_025316,
glysoja_025339, glysoja_025354, glysoja_025364, glysoja_025366, glysoja_025371, glysoja_025375, glysoja_025382, glysoja_025386, glysoja_025420, glysoja_025426, glysoja_025430, glysoja_025453, glysoja_025470, glysoja_025473, glysoja_025524, glysoja_025529, glysoja_025532, glysoja_025540, glysoja_025543, glysoja_025549, glysoja_025567, glysoja_025588, glysoja_025590, glysoja_025620, glysoja_025663,
glysoja_025683, glysoja_025697, glysoja_025698, glysoja_025717, glysoja_025718, glysoja_025719, glysoja_025729, glysoja_025733, glysoja_025763, glysoja_025780, glysoja_025818, glysoja_025860, glysoja_025869, glysoja_025874, glysoja_025898, glysoja_025901, glysoja_025903, glysoja_025943, glysoja_025977, glysoja_026020, glysoja_026021, glysoja_026034, glysoja_026082, glysoja_026107, glysoja_026137,
glysoja_026138, glysoja_026147, glysoja_026153, glysoja_026159, glysoja_026160, glysoja_026168, glysoja_026183, glysoja_026187, glysoja_026232, glysoja_026240, glysoja_026253, glysoja_026254, glysoja_026270, glysoja_026283, glysoja_026296, glysoja_026303, glysoja_026305, glysoja_026311, glysoja_026321, glysoja_026333, glysoja_026366, glysoja_026430, glysoja_026452, glysoja_026476, glysoja_026477,
glysoja_026511, glysoja_026518, glysoja_026523, glysoja_026529, glysoja_026562, glysoja_026565, glysoja_026568, glysoja_026573, glysoja_026587, glysoja_026589, glysoja_026622, glysoja_026635, glysoja_026638, glysoja_026655, glysoja_026678, glysoja_026699, glysoja_026727, glysoja_026740, glysoja_026743, glysoja_026746, glysoja_026759, glysoja_026776, glysoja_026812, glysoja_026834, glysoja_026843,
glysoja_026865, glysoja_026866, glysoja_026895, glysoja_026899, glysoja_026906, glysoja_026919, glysoja_026922, glysoja_026950, glysoja_026956, glysoja_026967, glysoja_026984, glysoja_026989, glysoja_027002, glysoja_027009, glysoja_027032, glysoja_027038, glysoja_027050, glysoja_027097, glysoja_027115, glysoja_027117, glysoja_027126, glysoja_027134, glysoja_027135, glysoja_027146, glysoja_027166,
glysoja_027170, glysoja_027188, glysoja_027240, glysoja_027282, glysoja_027288, glysoja_027313, glysoja_027331, glysoja_027348, glysoja_027358, glysoja_027360, glysoja_027415, glysoja_027427, glysoja_027469, glysoja_027486, glysoja_027493, glysoja_027505, glysoja_027514, glysoja_027532, glysoja_027533, glysoja_027548, glysoja_027555, glysoja_027571, glysoja_027573, glysoja_027584, glysoja_027603,
glysoja_027633, glysoja_027658, glysoja_027672, glysoja_027682, glysoja_027708, glysoja_027722, glysoja_027731, glysoja_027739, glysoja_027751, glysoja_027765, glysoja_027769, glysoja_027794, glysoja_027796, glysoja_027870, glysoja_027888, glysoja_027939, glysoja_027945, glysoja_027973, glysoja_027983, glysoja_027989, glysoja_028000, glysoja_028006, glysoja_028046, glysoja_028051, glysoja_028066,
glysoja_028070, glysoja_028104, glysoja_028109, glysoja_028116, glysoja_028134, glysoja_028137, glysoja_028146, glysoja_028165, glysoja_028173, glysoja_028211, glysoja_028212, glysoja_028220, glysoja_028231, glysoja_028251, glysoja_028274, glysoja_028275, glysoja_028290, glysoja_028299, glysoja_028302, glysoja_028307, glysoja_028321, glysoja_028350, glysoja_028362, glysoja_028371, glysoja_028392,
glysoja_028422, glysoja_028434, glysoja_028441, glysoja_028460, glysoja_028461, glysoja_028463, glysoja_028464, glysoja_028465, glysoja_028470, glysoja_028474, glysoja_028481, glysoja_028491, glysoja_028519, glysoja_028523, glysoja_028565, glysoja_028573, glysoja_028579, glysoja_028586, glysoja_028612, glysoja_028638, glysoja_028645, glysoja_028648, glysoja_028657, glysoja_028676, glysoja_028686,
glysoja_028700, glysoja_028705, glysoja_028711, glysoja_028736, glysoja_028757, glysoja_028765, glysoja_028773, glysoja_028781, glysoja_028782, glysoja_028797, glysoja_028816, glysoja_028876, glysoja_028880, glysoja_028919, glysoja_028922, glysoja_028956, glysoja_028959, glysoja_028967, glysoja_028995, glysoja_029014, glysoja_029020, glysoja_029025, glysoja_029118, glysoja_029146, glysoja_029157,
glysoja_029171, glysoja_029207, glysoja_029223, glysoja_029227, glysoja_029275, glysoja_029279, glysoja_029289, glysoja_029310, glysoja_029317, glysoja_029329, glysoja_029331, glysoja_029349, glysoja_029350, glysoja_029353, glysoja_029361, glysoja_029388, glysoja_029389, glysoja_029395, glysoja_029399, glysoja_029456, glysoja_029464, glysoja_029481, glysoja_029483, glysoja_029488, glysoja_029534,
glysoja_029535, glysoja_029579, glysoja_029605, glysoja_029611, glysoja_029638, glysoja_029653, glysoja_029670, glysoja_029672, glysoja_029677, glysoja_029681, glysoja_029686, glysoja_029738, glysoja_029739, glysoja_029743, glysoja_029744, glysoja_029795, glysoja_029805, glysoja_029841, glysoja_029849, glysoja_029853, glysoja_029878, glysoja_029897, glysoja_029902, glysoja_029932, glysoja_029934,
glysoja_029945, glysoja_029981, glysoja_030003, glysoja_030011, glysoja_030015, glysoja_030023, glysoja_030044, glysoja_030059, glysoja_030060, glysoja_030064, glysoja_030075, glysoja_030088, glysoja_030089, glysoja_030108, glysoja_030118, glysoja_030119, glysoja_030131, glysoja_030166, glysoja_030185, glysoja_030189, glysoja_030247, glysoja_030249, glysoja_030255, glysoja_030259, glysoja_030275,
glysoja_030285, glysoja_030286, glysoja_030308, glysoja_030321, glysoja_030393, glysoja_030405, glysoja_030407, glysoja_030429, glysoja_030453, glysoja_030470, glysoja_030479, glysoja_030483, glysoja_030489, glysoja_030492, glysoja_030493, glysoja_030511, glysoja_030512, glysoja_030522, glysoja_030529, glysoja_030541, glysoja_030555, glysoja_030557, glysoja_030579, glysoja_030617, glysoja_030664,
glysoja_030665, glysoja_030671, glysoja_030688, glysoja_030714, glysoja_030719, glysoja_030744, glysoja_030763, glysoja_030792, glysoja_030843, glysoja_030844, glysoja_030848, glysoja_030857, glysoja_030861, glysoja_030869, glysoja_030882, glysoja_030891, glysoja_030892, glysoja_030895, glysoja_030904, glysoja_030907, glysoja_030908, glysoja_030918, glysoja_030929, glysoja_030935, glysoja_030943,
glysoja_030955, glysoja_031005, glysoja_031007, glysoja_031028, glysoja_031030, glysoja_031081, glysoja_031139, glysoja_031143, glysoja_031156, glysoja_031167, glysoja_031172, glysoja_031199, glysoja_031220, glysoja_031225, glysoja_031226, glysoja_031238, glysoja_031258, glysoja_031267, glysoja_031280, glysoja_031309, glysoja_031354, glysoja_031360, glysoja_031364, glysoja_031389, glysoja_031397,
glysoja_031401, glysoja_031411, glysoja_031425, glysoja_031439, glysoja_031476, glysoja_031517, glysoja_031549, glysoja_031563, glysoja_031573, glysoja_031591, glysoja_031609, glysoja_031623, glysoja_031636, glysoja_031643, glysoja_031653, glysoja_031691, glysoja_031737, glysoja_031739, glysoja_031744, glysoja_031747, glysoja_031748, glysoja_031760, glysoja_031796, glysoja_031847, glysoja_031853,
glysoja_031855, glysoja_031859, glysoja_031876, glysoja_031883, glysoja_031895, glysoja_031920, glysoja_031932, glysoja_031951, glysoja_031957, glysoja_031961, glysoja_031995, glysoja_032026, glysoja_032056, glysoja_032088, glysoja_032090, glysoja_032093, glysoja_032129, glysoja_032147, glysoja_032170, glysoja_032187, glysoja_032245, glysoja_032247, glysoja_032275, glysoja_032282, glysoja_032289,
glysoja_032307, glysoja_032314, glysoja_032331, glysoja_032342, glysoja_032377, glysoja_032409, glysoja_032410, glysoja_032412, glysoja_032440, glysoja_032458, glysoja_032473, glysoja_032509, glysoja_032523, glysoja_032535, glysoja_032575, glysoja_032590, glysoja_032612, glysoja_032656, glysoja_032675, glysoja_032676, glysoja_032688, glysoja_032704, glysoja_032708, glysoja_032726, glysoja_032750,
glysoja_032754, glysoja_032805, glysoja_032816, glysoja_032880, glysoja_032886, glysoja_032896, glysoja_032905, glysoja_032949, glysoja_033004, glysoja_033016, glysoja_033049, glysoja_033050, glysoja_033052, glysoja_033086, glysoja_033120, glysoja_033183, glysoja_033245, glysoja_033249, glysoja_033261, glysoja_033264, glysoja_033289, glysoja_033298, glysoja_033300, glysoja_033314, glysoja_033326,
glysoja_033338, glysoja_033340, glysoja_033345, glysoja_033362, glysoja_033398, glysoja_033433, glysoja_033458, glysoja_033486, glysoja_033498, glysoja_033532, glysoja_033536, glysoja_033549, glysoja_033559, glysoja_033560, glysoja_033565, glysoja_033567, glysoja_033575, glysoja_033581, glysoja_033589, glysoja_033610, glysoja_033620, glysoja_033641, glysoja_033736, glysoja_033795, glysoja_033798,
glysoja_033799, glysoja_033817, glysoja_033818, glysoja_033822, glysoja_033837, glysoja_033839, glysoja_033840, glysoja_033851, glysoja_033876, glysoja_033889, glysoja_033890, glysoja_033895, glysoja_033897, glysoja_033922, glysoja_033977, glysoja_033979, glysoja_034033, glysoja_034041, glysoja_034043, glysoja_034048, glysoja_034054, glysoja_034063, glysoja_034066, glysoja_034104, glysoja_034157,
glysoja_034176, glysoja_034183, glysoja_034208, glysoja_034211, glysoja_034218, glysoja_034295, glysoja_034328, glysoja_034330, glysoja_034343, glysoja_034366, glysoja_034371, glysoja_034372, glysoja_034428, glysoja_034436, glysoja_034439, glysoja_034443, glysoja_034445, glysoja_034474, glysoja_034508, glysoja_034521, glysoja_034533, glysoja_034546, glysoja_034574, glysoja_034628, glysoja_034644,
glysoja_034656, glysoja_034713, glysoja_034721, glysoja_034734, glysoja_034752, glysoja_034765, glysoja_034774, glysoja_034802, glysoja_034805, glysoja_034806, glysoja_034811, glysoja_034845, glysoja_034883, glysoja_034907, glysoja_034956, glysoja_034972, glysoja_035005, glysoja_035064, glysoja_035067, glysoja_035074, glysoja_035080, glysoja_035081, glysoja_035087, glysoja_035126, glysoja_035128,
glysoja_035135, glysoja_035142, glysoja_035155, glysoja_035164, glysoja_035165, glysoja_035174, glysoja_035187, glysoja_035200, glysoja_035205, glysoja_035209, glysoja_035239, glysoja_035241, glysoja_035250, glysoja_035255, glysoja_035261, glysoja_035301, glysoja_035309, glysoja_035318, glysoja_035342, glysoja_035347, glysoja_035396, glysoja_035407, glysoja_035413, glysoja_035432, glysoja_035434,
glysoja_035436, glysoja_035453, glysoja_035456, glysoja_035509, glysoja_035519, glysoja_035520, glysoja_035525, glysoja_035527, glysoja_035547, glysoja_035566, glysoja_035581, glysoja_035588, glysoja_035643, glysoja_035644, glysoja_035667, glysoja_035709, glysoja_035737, glysoja_035745, glysoja_035765, glysoja_035827, glysoja_035845, glysoja_035847, glysoja_035849, glysoja_035861, glysoja_035863,
glysoja_035865, glysoja_035869, glysoja_035892, glysoja_035893, glysoja_035897, glysoja_035908, glysoja_035944, glysoja_035954, glysoja_035993, glysoja_036054, glysoja_036060, glysoja_036067, glysoja_036105, glysoja_036109, glysoja_036133, glysoja_036134, glysoja_036143, glysoja_036149, glysoja_036155, glysoja_036160, glysoja_036173, glysoja_036229, glysoja_036242, glysoja_036313, glysoja_036319,
glysoja_036322, glysoja_036330, glysoja_036333, glysoja_036366, glysoja_036374, glysoja_036398, glysoja_036406, glysoja_036412, glysoja_036413, glysoja_036415, glysoja_036418, glysoja_036444, glysoja_036467, glysoja_036495, glysoja_036509, glysoja_036568, glysoja_036574, glysoja_036576, glysoja_036579, glysoja_036590, glysoja_036610, glysoja_036616, glysoja_036628, glysoja_036633, glysoja_036637,
glysoja_036639, glysoja_036642, glysoja_036647, glysoja_036656, glysoja_036680, glysoja_036702, glysoja_036740, glysoja_036741, glysoja_036747, glysoja_036758, glysoja_036798, glysoja_036818, glysoja_036857, glysoja_036876, glysoja_036880, glysoja_036917, glysoja_036938, glysoja_036976, glysoja_036987, glysoja_037005, glysoja_037006, glysoja_037014, glysoja_037015, glysoja_037017, glysoja_037067,
glysoja_037112, glysoja_037150, glysoja_037166, glysoja_037212, glysoja_037243, glysoja_037285, glysoja_037349, glysoja_037350, glysoja_037356, glysoja_037368, glysoja_037426, glysoja_037458, glysoja_037463, glysoja_037467, glysoja_037496, glysoja_037506, glysoja_037529, glysoja_037532, glysoja_037546, glysoja_037548, glysoja_037555, glysoja_037590, glysoja_037594, glysoja_037608, glysoja_037611,
glysoja_037643, glysoja_037656, glysoja_037662, glysoja_037701, glysoja_037712, glysoja_037713, glysoja_037717, glysoja_037723, glysoja_037745, glysoja_037755, glysoja_037766, glysoja_037768, glysoja_037817, glysoja_037824, glysoja_037860, glysoja_037874, glysoja_037879, glysoja_037888, glysoja_037927, glysoja_037953, glysoja_038007, glysoja_038041, glysoja_038048, glysoja_038063, glysoja_038067,
glysoja_038071, glysoja_038111, glysoja_038117, glysoja_038133, glysoja_038137, glysoja_038142, glysoja_038147, glysoja_038163, glysoja_038172, glysoja_038208, glysoja_038229, glysoja_038257, glysoja_038266, glysoja_038297, glysoja_038301, glysoja_038333, glysoja_038412, glysoja_038455, glysoja_038457, glysoja_038490, glysoja_038542, glysoja_038583, glysoja_038586, glysoja_038596, glysoja_038599,
glysoja_038617, glysoja_038667, glysoja_038693, glysoja_038703, glysoja_038710, glysoja_038721, glysoja_038722, glysoja_038728, glysoja_038821, glysoja_038840, glysoja_038884, glysoja_038891, glysoja_038898, glysoja_038900, glysoja_038906, glysoja_038937, glysoja_038954, glysoja_038980, glysoja_039012, glysoja_039019, glysoja_039053, glysoja_039096, glysoja_039103, glysoja_039106, glysoja_039123,
glysoja_039136, glysoja_039156, glysoja_039165, glysoja_039166, glysoja_039169, glysoja_039200, glysoja_039206, glysoja_039223, glysoja_039233, glysoja_039268, glysoja_039281, glysoja_039296, glysoja_039311, glysoja_039377, glysoja_039380, glysoja_039391, glysoja_039449, glysoja_039470, glysoja_039472, glysoja_039473, glysoja_039477, glysoja_039488, glysoja_039525, glysoja_039534, glysoja_039566,
glysoja_039572, glysoja_039579, glysoja_039668, glysoja_039673, glysoja_039683, glysoja_039697, glysoja_039739, glysoja_039750, glysoja_039819, glysoja_039838, glysoja_039843, glysoja_039845, glysoja_039876, glysoja_039878, glysoja_039913, glysoja_039921, glysoja_039939, glysoja_039989, glysoja_039994, glysoja_039997, glysoja_040001, glysoja_040039, glysoja_040054, glysoja_040055, glysoja_040065,
glysoja_040067, glysoja_040071, glysoja_040075, glysoja_040079, glysoja_040085, glysoja_040103, glysoja_040120, glysoja_040141, glysoja_040157, glysoja_040158, glysoja_040160, glysoja_040161, glysoja_040192, glysoja_040193, glysoja_040198, glysoja_040209, glysoja_040226, glysoja_040230, glysoja_040231, glysoja_040238, glysoja_040254, glysoja_040256, glysoja_040275, glysoja_040299, glysoja_040338,
glysoja_040413, glysoja_040447, glysoja_040486, glysoja_040521, glysoja_040567, glysoja_040601, glysoja_040626, glysoja_040636, glysoja_040641, glysoja_040650, glysoja_040658, glysoja_040664, glysoja_040675, glysoja_040682, glysoja_040688, glysoja_040689, glysoja_040698, glysoja_040705, glysoja_040767, glysoja_040872, glysoja_040883, glysoja_040884, glysoja_040920, glysoja_040962, glysoja_040977,
glysoja_040978, glysoja_040981, glysoja_040997, glysoja_041005, glysoja_041035, glysoja_041084, glysoja_041091, glysoja_041114, glysoja_041120, glysoja_041169, glysoja_041174, glysoja_041184, glysoja_041192, glysoja_041199, glysoja_041246, glysoja_041440, glysoja_041466, glysoja_041483, glysoja_041524, glysoja_041564, glysoja_041566, glysoja_041657, glysoja_041674, glysoja_041683, glysoja_041702,
glysoja_041705, glysoja_041725, glysoja_041733, glysoja_041734, glysoja_041735, glysoja_041741, glysoja_041743, glysoja_041744, glysoja_041749, glysoja_041750, glysoja_041755, glysoja_041771, glysoja_041784, glysoja_041801, glysoja_041806, glysoja_041824, glysoja_041838, glysoja_041841, glysoja_041845, glysoja_041872, glysoja_041889, glysoja_041904, glysoja_041935, glysoja_041964, glysoja_041967,
glysoja_041991, glysoja_042019, glysoja_042030, glysoja_042047, glysoja_042056, glysoja_042060, glysoja_042095, glysoja_042132, glysoja_042174, glysoja_042243, glysoja_042254, glysoja_042264, glysoja_042275, glysoja_042293, glysoja_042319, glysoja_042322, glysoja_042325, glysoja_042337, glysoja_042415, glysoja_042423, glysoja_042425, glysoja_042445, glysoja_042446, glysoja_042451, glysoja_042452,
glysoja_042472, glysoja_042486, glysoja_042505, glysoja_042544, glysoja_042567, glysoja_042625, glysoja_042631, glysoja_042670, glysoja_042694, glysoja_042735, glysoja_042745, glysoja_042750, glysoja_042765, glysoja_042777, glysoja_042793, glysoja_042821, glysoja_042822, glysoja_042832, glysoja_042870, glysoja_042873, glysoja_042887, glysoja_042889, glysoja_042901, glysoja_042908, glysoja_042926,
glysoja_042938, glysoja_042958, glysoja_042961, glysoja_042982, glysoja_042987, glysoja_042988, glysoja_042994, glysoja_043008, glysoja_043025, glysoja_043076, glysoja_043081, glysoja_043114, glysoja_043123, glysoja_043254, glysoja_043264, glysoja_043305, glysoja_043313, glysoja_043340, glysoja_043391, glysoja_043419, glysoja_043437, glysoja_043438, glysoja_043464, glysoja_043482, glysoja_043501,
glysoja_043525, glysoja_043593, glysoja_043603, glysoja_043619, glysoja_043646, glysoja_043678, glysoja_043712, glysoja_043723, glysoja_043739, glysoja_043753, glysoja_043756, glysoja_043771, glysoja_043773, glysoja_043802, glysoja_043808, glysoja_043819, glysoja_043837, glysoja_043840, glysoja_043853, glysoja_043887, glysoja_043894, glysoja_043897, glysoja_043941, glysoja_043983, glysoja_043999,
glysoja_044029, glysoja_044048, glysoja_044059, glysoja_044072, glysoja_044082, glysoja_044113, glysoja_044116, glysoja_044162, glysoja_044163, glysoja_044208, glysoja_044209, glysoja_044210, glysoja_044219, glysoja_044238, glysoja_044282, glysoja_044292, glysoja_044306, glysoja_044315, glysoja_044368, glysoja_044393, glysoja_044396, glysoja_044405, glysoja_044407, glysoja_044421, glysoja_044438,
glysoja_044441, glysoja_044471, glysoja_044473, glysoja_044531, glysoja_044541, glysoja_044550, glysoja_044603, glysoja_044618, glysoja_044623, glysoja_044640, glysoja_044675, glysoja_044688, glysoja_044702, glysoja_044712, glysoja_044730, glysoja_044737, glysoja_044743, glysoja_044785, glysoja_044795, glysoja_044803, glysoja_044845, glysoja_044870, glysoja_044925, glysoja_044950, glysoja_044981,
glysoja_044989, glysoja_045004, glysoja_045030, glysoja_045053, glysoja_045054, glysoja_045069, glysoja_045081, glysoja_045085, glysoja_045100, glysoja_045119, glysoja_045127, glysoja_045148, glysoja_045156, glysoja_045157, glysoja_045174, glysoja_045193, glysoja_045209, glysoja_045230, glysoja_045250, glysoja_045263, glysoja_045264, glysoja_045284, glysoja_045324, glysoja_045332, glysoja_045347,
glysoja_045360, glysoja_045369, glysoja_045392, glysoja_045406, glysoja_045473, glysoja_045493, glysoja_045542, glysoja_045555, glysoja_045625, glysoja_045631, glysoja_045657, glysoja_045686, glysoja_045689, glysoja_045714, glysoja_045728, glysoja_045747, glysoja_045756, glysoja_045823, glysoja_045865, glysoja_045868, glysoja_045869, glysoja_045926, glysoja_045931, glysoja_045957, glysoja_045983,
glysoja_045991, glysoja_046005, glysoja_046010, glysoja_046019, glysoja_046044, glysoja_046047, glysoja_046049, glysoja_046061, glysoja_046093, glysoja_046115, glysoja_046122, glysoja_046125, glysoja_046196, glysoja_046208, glysoja_046238, glysoja_046295, glysoja_046317, glysoja_046320, glysoja_046324, glysoja_046384, glysoja_046389, glysoja_046391, glysoja_046401, glysoja_046442, glysoja_046443,
glysoja_046476, glysoja_046495, glysoja_046504, glysoja_046546, glysoja_046555, glysoja_046680, glysoja_046684, glysoja_046689, glysoja_046702, glysoja_046707, glysoja_046736, glysoja_046741, glysoja_046761, glysoja_046777, glysoja_046799, glysoja_046802, glysoja_046826, glysoja_046846, glysoja_046847, glysoja_046881, glysoja_046930, glysoja_046944, glysoja_046974, glysoja_047052, glysoja_047069,
glysoja_047097, glysoja_047116, glysoja_047117, glysoja_047135, glysoja_047237, glysoja_047257, glysoja_047258, glysoja_047273, glysoja_047286, glysoja_047296, glysoja_047323, glysoja_047345, glysoja_047378, glysoja_047398, glysoja_047420, glysoja_047447, glysoja_047468, glysoja_047478, glysoja_047481, glysoja_047482, glysoja_047483, glysoja_047545, glysoja_047556, glysoja_047558, glysoja_047562,
glysoja_047583, glysoja_047600, glysoja_047604, glysoja_047628, glysoja_047650, glysoja_047660, glysoja_047662, glysoja_047675, glysoja_047690, glysoja_047707, glysoja_047740, glysoja_047757, glysoja_047791, glysoja_047848, glysoja_047901, glysoja_047927, glysoja_047962, glysoja_047963, glysoja_047968, glysoja_047982, glysoja_048042, glysoja_048055, glysoja_048101, glysoja_048111, glysoja_048154,
glysoja_048184, glysoja_048194, glysoja_048230, glysoja_048251, glysoja_048259, glysoja_048265, glysoja_048277, glysoja_048330, glysoja_048338, glysoja_048381, glysoja_048393, glysoja_048405, glysoja_048431, glysoja_048467, glysoja_048487, glysoja_048497, glysoja_048506, glysoja_048544, glysoja_048563, glysoja_048610, glysoja_048653, glysoja_048658, glysoja_048696, glysoja_048771, glysoja_048812,
glysoja_048821, glysoja_048829, glysoja_048835, glysoja_048847, glysoja_048870, glysoja_048883, glysoja_048909, glysoja_048917, glysoja_048949, glysoja_048955, glysoja_048960, glysoja_048964, glysoja_049006, glysoja_049092, glysoja_049111, glysoja_049141, glysoja_049154, glysoja_049184, glysoja_049215, glysoja_049225, glysoja_049242, glysoja_049287, glysoja_049338, glysoja_049430, glysoja_049431,
glysoja_049443, glysoja_049467, glysoja_049468, glysoja_049482, glysoja_049486, glysoja_049487, glysoja_049515, glysoja_049534, glysoja_049553, glysoja_049569, glysoja_049579, glysoja_049586, glysoja_049627, glysoja_049639, glysoja_049652, glysoja_049655, glysoja_049656, glysoja_049662, glysoja_049674, glysoja_049758, glysoja_049764, glysoja_049805, glysoja_049807, glysoja_049814, glysoja_049834,
glysoja_049855, glysoja_049922, glysoja_049943, glysoja_049949, glysoja_049957, glysoja_049994, glysoja_049997, glysoja_050014, glysoja_050042, glysoja_050059, glysoja_050067, glysoja_050182, glysoja_050216, glysoja_050226
